L-lysine biosynthesis via DAP pathway in Devosia aurantiaca

Class: Amino-acid biosynthesis. Proteins placed by automatic annotation (unreviewed entries).

Sub-pathway: (S)-tetrahydrodipicolinate from L-aspartate
Step 3 of 4: 4-hydroxy-tetrahydrodipicolinate synthase (EC 4.3.3.7). Genes: dapA (G5575_16515, A0A6M1T2L7)
  L-aspartate 4-semialdehyde + pyruvate = (2S,4S)-4-hydroxy-2,3,4,5-tetrahydrodipicolinate + H2O + H(+) [RHEA:34171]

Sub-pathway: DL-2,6-diaminopimelate from LL-2,6-diaminopimelate
Step 1 of 1: diaminopimelate epimerase (EC 5.1.1.7). Genes: dapF (G5575_02120, A0A6M1SUH5)
  (2S,6S)-2,6-diaminopimelate = meso-2,6-diaminopimelate [RHEA:15393]

Sub-pathway: L-lysine from DL-2,6-diaminopimelate
Step 1 of 1: diaminopimelate decarboxylase (EC 4.1.1.20). Genes: lysA (G5575_00395, A0A6M1S974)
  meso-2,6-diaminopimelate + H(+) = L-lysine + CO2 [RHEA:15101]
